Organism: Pseudomethylobacillus aquaticus. Proteins placed by automatic annotation (unreviewed entries).

Sub-pathway: L-homoserine from L-aspartate
Step 1 of 3: aspartate kinase (EC 2.7.2.4). Genes: ED236_09500 (A0A3N0UYG4)
  L-aspartate + ATP = 4-phospho-L-aspartate + ADP [RHEA:23776]
Step 2 of 3: aspartate-semialdehyde dehydrogenase (EC 1.2.1.11). Genes: asd (ED236_00735, A0A3N0V5G1)
  L-aspartate 4-semialdehyde + phosphate + NADP(+) = 4-phospho-L-aspartate + NADPH + H(+) [RHEA:24284]

Sub-pathway: O-succinyl-L-homoserine from L-homoserine
Step 1 of 1: homoserine O-succinyltransferase (EC 2.3.1.46). Genes: metXS (ED236_04410, A0A3N0V337)
  L-homoserine + succinyl-CoA = O-succinyl-L-homoserine + CoA [RHEA:22008]

Sub-pathway: L-homocysteine from O-succinyl-L-homoserine
Step 1 of 1. Genes: metZ (ED236_00795, A0A3N0V5I9)
  O-succinyl-L-homoserine + hydrogen sulfide = L-homocysteine + succinate [RHEA:27826]

Sub-pathway: L-methionine from L-homocysteine (MetE route)
Step 1 of 1: 5-methyltetrahydropteroyltriglutamate--homocysteine S-methyltransferase (EC 2.1.1.14). Genes: metE (ED236_04370, A0A3N0V314)
  5-methyltetrahydropteroyltri-L-glutamate + L-homocysteine = tetrahydropteroyltri-L-glutamate + L-methionine [RHEA:21196]

Sub-pathway: L-methionine from L-homocysteine (MetH route)
Step 1 of 1: methionine synthase (EC 2.1.1.13). Genes: ED236_04540 (A0A3N0V3C3)
  (6S)-5-methyl-5,6,7,8-tetrahydrofolate + L-homocysteine = (6S)-5,6,7,8-tetrahydrofolate + L-methionine [RHEA:11172]

Not placed at a step:
Other members. Genes: ED236_10830 (A0A3N0UXU8)

Pathway: L-methionine biosynthesis via de novo pathway (amino-acid biosynthesis) in Pseudomethylobacillus aquaticus.
